MapMan bin: Phytohormone action > jasmonic acid
Species: Cucumis sativus L.
Database: MapMan bin assignment (PLAZA 5.0)
Identifier: 11.7
Parent bin: Phytohormone action
Child terms with annotated genes: Phytohormone action > jasmonic acid > biosynthesis (22); Phytohormone action > jasmonic acid > perception and signal transduction (2); Phytohormone action > jasmonic acid > conjugation and degradation (6)

Phytohormone action > jasmonic acid > biosynthesis (22):
CsaV3_7G010170, CsaV3_7G010160, CsaV3_4G023840, CsaV3_5G004440, CsaV3_4G023930, CsaV3_3G007230, CsaV3_2G024620, CsaV3_3G008950, CsaV3_5G039150, CsaV3_4G023830, CsaV3_4G023920, CsaV3_4G023880, CsaV3_5G030460, CsaV3_4G023820, CsaV3_4G037110, CsaV3_2G028330, CsaV3_6G008720, CsaV3_5G023060, CsaV3_1G040870, CsaV3_4G023910, CsaV3_7G034390, CsaV3_4G023810

Phytohormone action > jasmonic acid > perception and signal transduction (2):
CsaV3_5G008910, CsaV3_3G030830

Phytohormone action > jasmonic acid > conjugation and degradation (6):
- CsaV3_1G000630
- CsaV3_3G008270
- CsaV3_1G014690
- CsaV3_3G037130
- CsaV3_3G027050
- CsaV3_3G045390
